# Arginine and proline metabolism - Sinorhizobium numidicum
KEGG pathway enu00330
Organism: Sinorhizobium numidicum (Prokaryotes > Bacteria > Alphaproteobacteria > Sinorhizobium)
Genes are placed on KEGG's reference pathway by orthology. The organism may not use every step.
Class: Metabolism > Amino acid metabolism

Proline biosynthesis, glutamate => proline (module M00015, complete in this genome):
Step 1: L-Glutamate => L-Glutamyl 5-phosphate. ATP + L-Glutamate <=> ADP + L-Glutamyl 5-phosphate (R00239, EC 2.7.2.11). Catalysed by glutamate 5-kinase: proB (PYH37_005643).
Step 2: L-Glutamyl 5-phosphate => L-Glutamate 5-semialdehyde. L-Glutamate 5-semialdehyde + Orthophosphate + NADP+ <=> L-Glutamyl 5-phosphate + NADPH + H+ (R03313, EC 1.2.1.41). Catalysed by glutamate-5-semialdehyde dehydrogenase: PYH37_005644.
Step 3: L-Glutamate 5-semialdehyde <=> (S)-1-Pyrroline-5-carboxylate. L-Glutamate 5-semialdehyde <=> (S)-1-Pyrroline-5-carboxylate + H2O (R03314). Non-enzymatic.
Step 4: (S)-1-Pyrroline-5-carboxylate <=> L-Proline. L-Proline + NADP+ <=> (S)-1-Pyrroline-5-carboxylate + NADPH + H+ (R01251, EC 1.5.1.2). Catalysed by pyrroline-5-carboxylate reductase: proC (PYH37_004813).

Polyamine biosynthesis, arginine => ornithine => putrescine (module M00134, complete in this genome):
Step 1: L-Arginine => L-Ornithine. L-Arginine + H2O <=> L-Ornithine + Urea (R00551, EC 3.5.3.1). Catalysed by arginase: PYH37_002503, rocF (PYH37_005551).
Step 2: L-Ornithine => Putrescine. L-Ornithine <=> Putrescine + CO2 (R00670, EC 4.1.1.17). Catalysed by ornithine decarboxylase: odc2 (PYH37_005427).

Proline degradation, proline => glutamate (module M00970, complete in this genome):
Step 1: L-Proline => (S)-1-Pyrroline-5-carboxylate. L-Proline + Quinone <=> (S)-1-Pyrroline-5-carboxylate + Hydroquinone (R01253, EC 1.5.5.2). Catalysed by RHH-type transcriptional regulator, proline utilization regulon repressor / proline dehydrogenase / delta 1-pyrroline-5-carboxylate dehydrogenase: putA (PYH37_002678).
Step 2: (S)-1-Pyrroline-5-carboxylate <=> L-Glutamate 5-semialdehyde. L-Glutamate 5-semialdehyde <=> (S)-1-Pyrroline-5-carboxylate + H2O (R03314). Non-enzymatic.
Step 3: L-Glutamate 5-semialdehyde => L-Glutamate. L-Glutamate 5-semialdehyde + NADP+ + H2O <=> L-Glutamate + NADPH + H+ (R13148, EC 1.2.1.88). Catalysed by RHH-type transcriptional regulator, proline utilization regulon repressor / proline dehydrogenase / delta 1-pyrroline-5-carboxylate dehydrogenase: putA.

Proline metabolism (module M00972, partly present):
Step 1: L-Ornithine <=> L-Glutamate 5-semialdehyde. L-Ornithine + 2-Oxoglutarate <=> L-Glutamate 5-semialdehyde + L-Glutamate (R00667, EC 2.6.1.13). Catalysed by ornithine--oxo-acid transaminase: rocD (PYH37_005552).
Step 2: L-Glutamate 5-semialdehyde <=> (S)-1-Pyrroline-5-carboxylate. L-Glutamate 5-semialdehyde <=> (S)-1-Pyrroline-5-carboxylate + H2O (R03314). Non-enzymatic.
Step 3: (S)-1-Pyrroline-5-carboxylate <=> L-Proline. L-Proline + NAD+ <=> (S)-1-Pyrroline-5-carboxylate + NADH + H+ (R01248, EC 1.5.1.2). Catalysed by pyrroline-5-carboxylate reductase: proC. Alternatively: Reaction R01251 (proC), as in step 4 of module M00015.
Step 4: L-Proline => (S)-1-Pyrroline-5-carboxylate. Reaction R01253 (putA), as in step 1 of module M00970.

Polyamine biosynthesis, arginine => agmatine => putrescine => spermidine (module M00133, partly present):
Step 1: L-Arginine => Agmatine. Reaction R00566. No gene is listed for this step.
Step 2: Agmatine => Putrescine. Agmatine + H2O <=> Putrescine + Urea (R01157, EC 3.5.3.11). Catalysed by agmatinase: speB (PYH37_003478), PYH37_001147.
Step 3: New starting compound: S-Adenosyl-L-methionine => S-Adenosylmethioninamine. S-Adenosyl-L-methionine + H+ <=> S-Adenosylmethioninamine + CO2 (R00178, EC 4.1.1.50). Catalysed by S-adenosylmethionine decarboxylase: speD (PYH37_000046).
Step 4: S-Adenosylmethioninamine + Putrescine => Spermidine. Reaction R01920. No gene is listed for this step.

Further reactions:
  N4-Acetylaminobutanal => 4-Acetamidobutanoate. N4-Acetylaminobutanal + NAD+ + H2O <=> 4-Acetamidobutanoate + NADH + H+ (R05050, EC 1.2.1.3). Catalysed by aldehyde dehydrogenase (NAD+): PYH37_003917, PYH37_005068, PYH37_000924.
  gamma-L-Glutamylputrescine => gamma-Glutamyl-gamma-aminobutyraldehyde. gamma-L-Glutamylputrescine + H2O + Oxygen <=> gamma-Glutamyl-gamma-aminobutyraldehyde + Ammonia + Hydrogen peroxide (R07415, EC 1.4.3.-). Catalysed by gamma-glutamylputrescine oxidase: PYH37_002919, PYH37_005071, PYH37_001620.
  4-Guanidinobutanamide => 4-Guanidinobutanoate. 4-Guanidinobutanamide + H2O <=> 4-Guanidinobutanoate + Ammonia (R03180, EC 3.5.1.4). Catalysed by amidase: PYH37_000362, PYH37_006118.
  L-Arginine => 5-Guanidino-2-oxopentanoate. L-Arginine + Pyruvate <=> 5-Guanidino-2-oxopentanoate + L-Alanine (R08197, EC 2.6.1.84). Catalysed by arginine:pyruvate transaminase: PYH37_002771.
  4-Aminobutyraldehyde => 4-Aminobutanoate. 4-Aminobutyraldehyde + NADP+ + H2O <=> 4-Aminobutanoate + NADPH + H+ (R01986, EC 1.2.1.3). Catalysed by aldehyde dehydrogenase (NAD+): PYH37_003917, PYH37_005068, PYH37_000924.
  4-Aminobutyraldehyde => 4-Aminobutanoate. 4-Aminobutyraldehyde + NAD+ + H2O <=> 4-Aminobutanoate + NADH + H+ (R02549, EC 1.2.1.19, 1.2.1.3). Catalysed by aldehyde dehydrogenase (NAD+): PYH37_003917, PYH37_005068, PYH37_000924; aminobutyraldehyde dehydrogenase: PYH37_004740.
  Creatinine <=> Creatine. Creatinine + H2O <=> Creatine (R01884, EC 3.5.2.10). Catalysed by creatinine amidohydrolase: PYH37_005420, PYH37_002181.
  Creatinine => N-Methylhydantoin. Creatinine + H2O <=> N-Methylhydantoin + Ammonia (R02922, EC 3.5.4.21). Catalysed by cytosine/creatinine deaminase: PYH37_000358.
  L-Glutamate 5-semialdehyde => L-Glutamate. L-Glutamate 5-semialdehyde + NAD+ + H2O <=> L-Glutamate + NADH + H+ (R00245, EC 1.2.1.88). Catalysed by RHH-type transcriptional regulator, proline utilization regulon repressor / proline dehydrogenase / delta 1-pyrroline-5-carboxylate dehydrogenase: putA.
  (S)-1-Pyrroline-5-carboxylate => L-Glutamate. (S)-1-Pyrroline-5-carboxylate + NAD+ + 2 H2O <=> L-Glutamate + NADH + H+ (R00707, EC 1.2.1.88). Catalysed by RHH-type transcriptional regulator, proline utilization regulon repressor / proline dehydrogenase / delta 1-pyrroline-5-carboxylate dehydrogenase: putA.
  L-1-Pyrroline-3-hydroxy-5-carboxylate => Hydroxyproline. Hydroxyproline + NAD+ <=> L-1-Pyrroline-3-hydroxy-5-carboxylate + NADH + H+ (R03291, EC 1.5.1.2). Catalysed by pyrroline-5-carboxylate reductase: proC.
  L-1-Pyrroline-3-hydroxy-5-carboxylate => Hydroxyproline. Hydroxyproline + NADP+ <=> L-1-Pyrroline-3-hydroxy-5-carboxylate + NADPH + H+ (R03293, EC 1.5.1.2). Catalysed by pyrroline-5-carboxylate reductase: proC.
  L-4-Hydroxyglutamate semialdehyde => L-erythro-4-Hydroxyglutamate. L-erythro-4-Hydroxyglutamate + NADH + H+ <=> L-4-Hydroxyglutamate semialdehyde + NAD+ + H2O (R05051, EC 1.2.1.88). Catalysed by RHH-type transcriptional regulator, proline utilization regulon repressor / proline dehydrogenase / delta 1-pyrroline-5-carboxylate dehydrogenase: putA.
  L-erythro-4-Hydroxyglutamate => (4R)-4-Hydroxy-2-oxoglutarate. L-erythro-4-Hydroxyglutamate + 2-Oxoglutarate <=> (4R)-4-Hydroxy-2-oxoglutarate + L-Glutamate (R05052, EC 2.6.1.1). Catalysed by aspartate aminotransferase: PYH37_004794, PYH37_005763, PYH37_006201, PYH37_006289.
  L-erythro-4-Hydroxyglutamate => (4R)-4-Hydroxy-2-oxoglutarate. D-Aspartate + (4R)-4-Hydroxy-2-oxoglutarate <=> Oxaloacetate + L-erythro-4-Hydroxyglutamate (R05053, EC 2.6.1.21). Catalysed by D-alanine transaminase: PYH37_003712.
  L-1-Pyrroline-3-hydroxy-5-carboxylate => L-erythro-4-Hydroxyglutamate. L-1-Pyrroline-3-hydroxy-5-carboxylate + NAD+ + 2 H2O <=> L-erythro-4-Hydroxyglutamate + NADH + H+ (R04444, EC 1.2.1.88). Catalysed by RHH-type transcriptional regulator, proline utilization regulon repressor / proline dehydrogenase / delta 1-pyrroline-5-carboxylate dehydrogenase: putA.
  L-1-Pyrroline-3-hydroxy-5-carboxylate => L-erythro-4-Hydroxyglutamate. L-1-Pyrroline-3-hydroxy-5-carboxylate + NADP+ + 2 H2O <=> L-erythro-4-Hydroxyglutamate + NADPH + H+ (R04445, EC 1.2.1.88). Catalysed by RHH-type transcriptional regulator, proline utilization regulon repressor / proline dehydrogenase / delta 1-pyrroline-5-carboxylate dehydrogenase: putA.
  Peptide => L-Proline. Peptide + H2O <=> L-Proline + Peptide (R00135, EC 3.4.11.5). Catalysed by proline iminopeptidase: pip (PYH37_003357), PYH37_001752.

Modules complete in this genome:
  Polyamine biosynthesis, arginine => ornithine => putrescine (M00134)
  Proline biosynthesis, glutamate => proline (M00015)
  Proline degradation, proline => glutamate (M00970)
